Hyaluronan biosynthesis in Anolis carolinensis

Class: Glycan biosynthesis. Proteins placed by automatic annotation (unreviewed entries).

Member: hyaluronan synthase (EC 2.4.1.212). Genes: has2 (H9GSB1)
  [hyaluronan](n) + UDP-N-acetyl-alpha-D-glucosamine = N-acetyl-beta-D-glucosaminyl-(1->4)-[hyaluronan](n) + UDP + H(+) [RHEA:20465]
  N-acetyl-beta-D-glucosaminyl-(1->4)-[hyaluronan](n) + UDP-alpha-D-glucuronate = [hyaluronan](n+1) + UDP + H(+) [RHEA:12528]
